Protein sumoylation in Eurypyga helias

Class: Protein modification. Proteins placed by automatic annotation (unreviewed entries).

Other members. Genes: N326_09497 (A0A093IEH9), N326_12296 (A0A093INY5), N326_13460 (A0A093J8I8)
